# Streptomycin biosynthesis - Streptococcus mitis
KEGG pathway smb00521
Organism: Streptococcus mitis (Prokaryotes > Bacteria > Bacilli > Streptococcus)
Derived from the reference map by orthology, which does not show that the pathway is active here.
Class: Metabolism > Biosynthesis of other secondary metabolites

[Reactions]
* D-Glucose 1-phosphate <=> D-Glucose 6-phosphate (R08639, EC 5.4.2.2). Catalysed by phosphoglucomutase: pgmA (smi_1173).
* 1D-myo-Inositol 3-phosphate => myo-Inositol. 1D-myo-Inositol 3-phosphate + H2O <=> myo-Inositol + Orthophosphate (R01187, EC 3.1.3.25). Catalysed by myo-inositol-1(or 4)-monophosphatase: smi_0730.
* D-Glucose => D-Glucose 6-phosphate. ATP + D-Glucose <=> ADP + D-Glucose 6-phosphate (R00299, EC 2.7.1.2). Catalysed by glucokinase: glk (smi_1478).
